Propanoate metabolism in Fastidiosipila sanguinis
Subsystem of 236753.3 (emmamglass/ProbioticsAndWomensHealth), a genome-scale metabolic model of Fastidiosipila sanguinis. It holds 5 reactions and 6 genes.
The model file names no subsystems; reactions are grouped by the subsystem or pathway that their identifiers have in BiGG, VMH, KEGG or MetaCyc, so a group may be only a fragment of its pathway.
Gene identifiers with a prefix, such as fsa:C5Q98_04400, appear to be sequence matches in KEGG and can belong to other species.

1. PTAALT-RXN, EC 2.3.1.-, 2.3.1.222, 2.3.1.8
   Propionyl-CoA + Phosphate ⇌ Propionyl phosphate + CoA  (cytosol)
   Genes: fsa:C5Q98_04400

2. ATP:propanoate phosphotransferase, EC 2.7.2.1, 2.7.2.15
   Propionate + ATP ⇌ ADP + Propionyl phosphate  (cytosol)
   Genes: fsa:C5Q98_04395

3. Propane-1,2-diol:NAD+ oxidoreductase, EC 1.1.1.77
   1,2-Propanediol + NAD ⇌ L-Lactaldehyde + NADH + H+  (cytosol)
   Genes: fsa:C5Q98_00095

4. 2-Hydroxybutyrate:NAD+ oxidoreductase, EC 1.1.1.27
   2-Hydroxybutyrate + NAD ⇌ 2-Oxobutyrate + NADH + H+  (cytosol)
   Genes: fsa:C5Q98_05635

5. Glycerone-Phosphate Phosphate-Lyase (Methylglyoxal-Forming), EC 4.2.3.3
   Glycerone-phosphate → 2-Oxopropanal + Phosphate  (cytosol)
   Genes: fsa:C5Q98_03105 or fsa:C5Q98_01890

Genes: fsa:C5Q98_04400, fsa:C5Q98_00095, fsa:C5Q98_05635, fsa:C5Q98_03105, fsa:C5Q98_01890, fsa:C5Q98_04395